A KEGG organism pathway
Organism: Oleiphilus messinensis (Prokaryotes > Bacteria > other Gammaproteobacteria > Oleiphilus)
Genes are placed on KEGG's reference pathway by orthology. The organism may not use every step.

[Reaction sequence 1]
1. L-Aspartate => 4-Phospho-L-aspartate. ATP + L-Aspartate <=> ADP + 4-Phospho-L-aspartate (R00480, EC 2.7.2.4). Catalysed by aspartate kinase: OLMES_1458, OLMES_3579.
2. 4-Phospho-L-aspartate => L-Aspartate 4-semialdehyde. L-Aspartate 4-semialdehyde + Orthophosphate + NADP+ <=> 4-Phospho-L-aspartate + NADPH + H+ (R02291, EC 1.2.1.11). Catalysed by aspartate-semialdehyde dehydrogenase: OLMES_3277.
3. L-Aspartate 4-semialdehyde <=> L-Homoserine. L-Homoserine + NAD+ <=> L-Aspartate 4-semialdehyde + NADH + H+ (R01773, EC 1.1.1.3). Catalysed by homoserine dehydrogenase: OLMES_1225. Alternatively: L-Homoserine + NADP+ <=> L-Aspartate 4-semialdehyde + NADPH + H+ (R01775, EC 1.1.1.3). Catalysed by homoserine dehydrogenase: OLMES_1225.
4. L-Homoserine => O-Phospho-L-homoserine. ATP + L-Homoserine <=> ADP + O-Phospho-L-homoserine (R01771, EC 2.7.1.39). Catalysed by phosphoserine / homoserine phosphotransferase: OLMES_3317; homoserine kinase type II: OLMES_0965.
5. O-Phospho-L-homoserine => L-Threonine. O-Phospho-L-homoserine + H2O <=> L-Threonine + Orthophosphate (R01466, EC 4.2.3.1). Catalysed by threonine synthase: OLMES_1226.

[Reaction sequence 2]
1. L-Aspartate => 4-Phospho-L-aspartate. Reaction R00480 (OLMES_1458, OLMES_3579), as in step 1 of reaction sequence 1.
2. 4-Phospho-L-aspartate => L-Aspartate 4-semialdehyde. Reaction R02291 (OLMES_3277), as in step 2 of reaction sequence 1.
3. L-Aspartate 4-semialdehyde => L-2,4-Diaminobutanoate. L-Glutamate + L-Aspartate 4-semialdehyde <=> 2-Oxoglutarate + L-2,4-Diaminobutanoate (R06977, EC 2.6.1.76). Catalysed by diaminobutyrate-2-oxoglutarate transaminase: OLMES_1456.
4. L-2,4-Diaminobutanoate => N(gamma)-Acetyldiaminobutyrate. L-2,4-Diaminobutanoate + Acetyl-CoA <=> N(gamma)-Acetyldiaminobutyrate + CoA (R06978, EC 2.3.1.178). Catalysed by L-2,4-diaminobutyric acid acetyltransferase: OLMES_1455.
5. N(gamma)-Acetyldiaminobutyrate => Ectoine. N(gamma)-Acetyldiaminobutyrate <=> H2O + Ectoine (R06979, EC 4.2.1.108). Catalysed by L-ectoine synthase: OLMES_1457.

[Reaction sequence 3]
1. 3-Phospho-D-glycerate <=> 3-Phosphonooxypyruvate. 3-Phospho-D-glycerate + NAD+ <=> 3-Phosphonooxypyruvate + NADH + H+ (R01513, EC 1.1.1.95). Catalysed by D-3-phosphoglycerate dehydrogenase / 2-oxoglutarate reductase: OLMES_1753, OLMES_4166.
2. 3-Phosphonooxypyruvate <=> O-Phospho-L-serine. O-Phospho-L-serine + 2-Oxoglutarate <=> 3-Phosphonooxypyruvate + L-Glutamate (R04173, EC 2.6.1.52). Catalysed by phosphoserine aminotransferase: OLMES_0435.
3. O-Phospho-L-serine => L-Serine. O-Phospho-L-serine + H2O <=> L-Serine + Orthophosphate (R00582, EC 3.1.3.3). Catalysed by phosphoserine phosphatase: OLMES_1811; phosphoserine / homoserine phosphotransferase: OLMES_3317.

[Reaction sequence 4]
1. Glycine + Lipoylprotein <=> [Protein]-S8-aminomethyldihydrolipoyllysine + CO2 (R03425, EC 1.4.4.2). Catalysed by glycine cleavage system P protein (glycine dehydrogenase) subunit 1: gcvPA (OLMES_0767); glycine cleavage system P protein (glycine dehydrogenase) subunit 2: gcvPB (OLMES_0768).
2. [Protein]-S8-aminomethyldihydrolipoyllysine + Tetrahydrofolate <=> Dihydrolipoylprotein + 5,10-Methylenetetrahydrofolate + Ammonia (R04125, EC 2.1.2.10). Catalysed by glycine cleavage system T protein (aminomethyltransferase): gcvT (OLMES_0765).
3. Dihydrolipoylprotein => Lipoylprotein. Dihydrolipoylprotein + NAD+ <=> Lipoylprotein + NADH + H+ (R03815, EC 1.8.1.4). Catalysed by dihydrolipoyl dehydrogenase: OLMES_3432.
4. From the substrate of step 2: Glycine + Tetrahydrofolate => Ammonia + 5,10-Methylenetetrahydrofolate. Glycine + Tetrahydrofolate + NAD+ <=> 5,10-Methylenetetrahydrofolate + Ammonia + CO2 + NADH + H+ (R01221, EC 1.4.1.27). Catalysed by glycine cleavage system P protein (glycine dehydrogenase) subunit 1: gcvPA; glycine cleavage system P protein (glycine dehydrogenase) subunit 2: gcvPB; dihydrolipoyl dehydrogenase: OLMES_3432; glycine cleavage system T protein (aminomethyltransferase): gcvT; glycine cleavage system H protein: gcvH (OLMES_0766).

[Further reactions]
Glycine <=> L-Serine. 5,10-Methylenetetrahydrofolate + Glycine + H2O <=> Tetrahydrofolate + L-Serine (R00945, EC 2.1.2.1). Catalysed by glycine hydroxymethyltransferase: OLMES_0801, OLMES_5032.
L-Serine => Pyruvate. L-Serine <=> Pyruvate + Ammonia (R00220, EC 4.3.1.17, 4.3.1.19). Catalysed by L-serine dehydratase: OLMES_5119; threonine dehydratase: ilvA (OLMES_0986), OLMES_1115, OLMES_1129.
Glycine <=> Glyoxylate. Glycine + 2-Oxoglutarate <=> Glyoxylate + L-Glutamate (R00372, EC 2.6.1.44). Catalysed by alanine-glyoxylate transaminase / serine-glyoxylate transaminase / serine-pyruvate transaminase: OLMES_4753.
L-Threonine => 2-Oxobutanoate. L-Threonine <=> 2-Oxobutanoate + Ammonia (R00996, EC 4.3.1.19). Catalysed by threonine dehydratase: ilvA, OLMES_1115, OLMES_1129.
L-Serine <=> Hydroxypyruvate. L-Serine + Pyruvate <=> Hydroxypyruvate + L-Alanine (R00585, EC 2.6.1.51). Catalysed by alanine-glyoxylate transaminase / serine-glyoxylate transaminase / serine-pyruvate transaminase: OLMES_4753.
L-Serine <=> Glycine. L-Serine + Glyoxylate <=> Hydroxypyruvate + Glycine (R00588, EC 2.6.1.45). Catalysed by alanine-glyoxylate transaminase / serine-glyoxylate transaminase / serine-pyruvate transaminase: OLMES_4753.
L-Serine => Phosphatidylserine. CDP-diacylglycerol + L-Serine <=> CMP + Phosphatidylserine (R01800, EC 2.7.8.8). Catalysed by CDP-diacylglycerol---serine O-phosphatidyltransferase: OLMES_0846.
L-Serine => L-Tryptophan. L-Serine + Indoleglycerol phosphate <=> L-Tryptophan + D-Glyceraldehyde 3-phosphate + H2O (R02722, EC 4.2.1.20). Catalysed by tryptophan synthase alpha chain: OLMES_3272, OLMES_3810; tryptophan synthase beta chain: OLMES_3273, OLMES_3809.
D-Glycerate <=> Hydroxypyruvate. D-Glycerate + NAD+ <=> Hydroxypyruvate + NADH + H+ (R01388, EC 1.1.1.29). Catalysed by glycerate dehydrogenase: OLMES_1697.
D-Glycerate => 3-Phospho-D-glycerate. ATP + D-Glycerate <=> ADP + 3-Phospho-D-glycerate (R01514, EC 2.7.1.31). Catalysed by D-glycerate 3-kinase: OLMES_0549.
2-Phospho-D-glycerate <=> 3-Phospho-D-glycerate (R01518, EC 5.4.2.11, 5.4.2.12). Catalysed by 2,3-bisphosphoglycerate-dependent phosphoglycerate mutase: OLMES_4799; 2,3-bisphosphoglycerate-independent phosphoglycerate mutase: OLMES_1619.

This pathway is Glycine, serine and threonine metabolism - Oleiphilus messinensis.
KEGG pathway ome00260
Class: Metabolism > Amino acid metabolism

[Modules complete in this genome]
Serine biosynthesis, glycerate-3P => serine (M00020)
Ectoine biosynthesis, aspartate => ectoine (M00033)
Threonine biosynthesis, aspartate => homoserine => threonine (M00018)
Glycine cleavage system (M00621)
